Siroheme biosynthesis in Parahaemophilus pittmaniae

Class: Porphyrin-containing compound metabolism. Proteins placed by automatic annotation (unreviewed entries).

Sub-pathway: precorrin-2 from uroporphyrinogen III
Step 1 of 1: uroporphyrinogen-III C-methyltransferase (EC 2.1.1.107); sirohydrochlorin ferrochelatase (EC 4.99.1.4); precorrin-2 dehydrogenase (EC 1.3.1.76). Genes: cysG (NCTC13335_02050, A0A377J193)
  uroporphyrinogen III + 2 S-adenosyl-L-methionine = precorrin-2 + 2 S-adenosyl-L-homocysteine + H(+) [RHEA:32459]
  siroheme + 2 H(+) = sirohydrochlorin + Fe(2+) [RHEA:24360]
  precorrin-2 + NAD(+) = sirohydrochlorin + NADH + 2 H(+) [RHEA:15613]
